# Bacterial chemotaxis - Bordetella sp. H567
KEGG pathway boh02030
Organism: Bordetella sp. H567 (Prokaryotes > Bacteria > Betaproteobacteria > Bordetella)
The steps and any description are KEGG's general ones. This genome's genes are matched to them by orthology.
Class: Cellular Processes > Cell motility

Interactions and regulation (reference wiring, genes placed by orthology):
- AKI39_10460 [cheA] activates AKI39_10455 [cheY]/AKI39_10485 [cheY] and AKI39_10480 [cheB]/AKI39_19990 [cheB] by phosphorylation.
- AKI39_10480 [cheB]/AKI39_19990 [cheB] activates and inhibits AKI39_19270 [mcp] group (AKI39_19270 [mcp], AKI39_20330 [mcp], AKI39_10470 [tsr], AKI39_10580 [tsr], AKI39_10590 [tsr]) by demethylation.
- AKI39_19270 [mcp] group activates the complex of AKI39_10465 [cheW] + AKI39_10460 [cheA].
- AKI39_10455 [cheY]/AKI39_10485 [cheY] acts indirectly on the complex of AKI39_10620 [fliN] + fliM + fliG.
- The complex of AKI39_10620 [fliN] + fliM + fliG acts indirectly on the complex of AKI39_10445 [motA]/AKI39_12235 [motA] + AKI39_12240 [motB].
- AKI39_22050 [cheD] activates AKI39_19270 [mcp] group.
- AKI39_10475 [cheR]/AKI39_19985 [cheR] activates and inhibits AKI39_19270 [mcp] group by methylation.
- AKI39_10490 [cheZ] inhibits AKI39_10455 [cheY]/AKI39_10485 [cheY] by dephosphorylation.
- AKI39_10620 [fliN] inhibits AKI39_10455 [cheY]/AKI39_10485 [cheY] by dephosphorylation.
- D-Ribose activates AKI39_15105 [rbsB].
- Serine activates AKI39_10470 [tsr]/AKI39_10580 [tsr]/AKI39_10590 [tsr].
- AKI39_10470 [tsr]/AKI39_10580 [tsr]/AKI39_10590 [tsr] activates the complex of AKI39_10465 [cheW] + AKI39_10460 [cheA].

Genes:
- AKI39_19270: chemotaxis protein [K03406]
- AKI39_20330: histidine kinase [K03406]
- AKI39_10470: chemotaxis protein [K05874]
- AKI39_10580: chemotaxis protein [K05874]
- AKI39_10590: chemotaxis protein [K05874]
- AKI39_15105: ABC transporter substrate-binding protein [K10439]
- AKI39_10460: chemotaxis protein CheA [K03407; EC 2.7.13.3]
- AKI39_10465: chemotaxis protein CheW [K03408]
- AKI39_10455: chemotaxis protein CheY [K03413]
- AKI39_10485: chemotaxis protein CheY [K03413]
- AKI39_10490: chemotaxis protein CheZ [K03414]
- AKI39_10480: chemotaxis protein [K03412; EC 3.1.1.61, 3.5.1.44]
- AKI39_19990: chemotaxis protein CheB [K03412; EC 3.1.1.61, 3.5.1.44]
- AKI39_22050: chemotaxis protein CheD [K03411; EC 3.5.1.44]
- AKI39_10475: chemotaxis protein CheR [K00575; EC 2.1.1.80]
- AKI39_19985: chemotaxis protein CheR [K00575; EC 2.1.1.80]
- fliG (AKI39_10655): flagellar motor switch protein G [K02410]
- fliM (AKI39_10625): flagellar motor switch protein FliM [K02416]
- AKI39_10620: flagellar motor switch protein FliN [K02417]
- AKI39_10445: flagellar motor protein MotA [K02556]
- AKI39_12235: chemotaxis protein MotA [K02556]
- AKI39_12240: hypothetical protein [K02557]
